Organism: Carica papaya
Source: PlantRegMap (part 1 of 2)
Method: promoter scan with the factor's binding motif, no further support

Genes with the motif in their promoter (1284):
evm.TU.contig_27319, evm.TU.contig_27558, evm.TU.contig_29070, evm.TU.contig_29422, evm.TU.contig_29644, evm.TU.contig_30203, evm.TU.contig_30355, evm.TU.contig_30904, evm.TU.contig_31593, evm.TU.contig_32037, evm.TU.contig_32183, evm.TU.contig_32259, evm.TU.contig_32761, evm.TU.contig_32775, evm.TU.contig_32995, evm.TU.contig_33226, evm.TU.contig_33526, evm.TU.contig_33643, evm.TU.contig_33709, evm.TU.contig_33751, evm.TU.contig_33901, evm.TU.contig_33972, evm.TU.contig_34168, evm.TU.contig_34171, evm.TU.contig_34278,
evm.TU.contig_34485, evm.TU.contig_34582, evm.TU.contig_34620, evm.TU.contig_35001, evm.TU.contig_35349, evm.TU.contig_35667, evm.TU.contig_36087, evm.TU.contig_36119, evm.TU.contig_36484, evm.TU.contig_36540, evm.TU.contig_36555, evm.TU.contig_36576, evm.TU.contig_36681, evm.TU.contig_36888, evm.TU.contig_36927, evm.TU.contig_37040, evm.TU.contig_37837, evm.TU.contig_37981, evm.TU.contig_38244, evm.TU.contig_38275, evm.TU.contig_38515, evm.TU.contig_38612, evm.TU.contig_38700, evm.TU.contig_39061, evm.TU.contig_39174,
evm.TU.contig_39226, evm.TU.contig_39301, evm.TU.contig_39307, evm.TU.contig_39332, evm.TU.contig_39390, evm.TU.contig_39421, evm.TU.contig_39450, evm.TU.contig_39806, evm.TU.contig_40286, evm.TU.contig_40325, evm.TU.contig_40355, evm.TU.contig_40487, evm.TU.contig_40702, evm.TU.contig_40737, evm.TU.contig_40896, evm.TU.contig_40907, evm.TU.contig_41503, evm.TU.contig_41782, evm.TU.contig_41957, evm.TU.contig_42291, evm.TU.contig_42382, evm.TU.contig_42729, evm.TU.contig_42760, evm.TU.contig_42761, evm.TU.contig_42907,
evm.TU.contig_43067, evm.TU.contig_43223, evm.TU.contig_43414, evm.TU.contig_43902, evm.TU.contig_44490, evm.TU.contig_44628, evm.TU.contig_44662, evm.TU.contig_46791, evm.TU.contig_46915, evm.TU.contig_46919, evm.TU.contig_47449, evm.TU.contig_47483, evm.TU.contig_47529, evm.TU.contig_47543, evm.TU.contig_47613, evm.TU.contig_47681, evm.TU.contig_48241, evm.TU.supercontig_0.144, evm.TU.supercontig_0.202, evm.TU.supercontig_0.85, evm.TU.supercontig_0.97, evm.TU.supercontig_1.147, evm.TU.supercontig_1.164, evm.TU.supercontig_1.186, evm.TU.supercontig_1.24,
evm.TU.supercontig_1.267, evm.TU.supercontig_1.300, evm.TU.supercontig_1.336, evm.TU.supercontig_1.350, evm.TU.supercontig_1.351, evm.TU.supercontig_1.376, evm.TU.supercontig_1.381, evm.TU.supercontig_1.407, evm.TU.supercontig_1.46, evm.TU.supercontig_1.59, evm.TU.supercontig_10.157, evm.TU.supercontig_10.201, evm.TU.supercontig_10.231, evm.TU.supercontig_10.232, evm.TU.supercontig_10.262, evm.TU.supercontig_10.267, evm.TU.supercontig_10.82, evm.TU.supercontig_100.29, evm.TU.supercontig_101.33, evm.TU.supercontig_1017.1, evm.TU.supercontig_102.1, evm.TU.supercontig_1028.3, evm.TU.supercontig_104.105, evm.TU.supercontig_104.55, evm.TU.supercontig_104.63,
evm.TU.supercontig_104.68, evm.TU.supercontig_104.73, evm.TU.supercontig_104.82, evm.TU.supercontig_104.83, evm.TU.supercontig_106.114, evm.TU.supercontig_106.59, evm.TU.supercontig_106.64, evm.TU.supercontig_106.66, evm.TU.supercontig_106.81, evm.TU.supercontig_106.92, evm.TU.supercontig_106.97, evm.TU.supercontig_107.106, evm.TU.supercontig_107.14, evm.TU.supercontig_107.3, evm.TU.supercontig_107.31, evm.TU.supercontig_107.63, evm.TU.supercontig_108.14, evm.TU.supercontig_108.61, evm.TU.supercontig_108.78, evm.TU.supercontig_108.81, evm.TU.supercontig_1086.2, evm.TU.supercontig_1088.3, evm.TU.supercontig_109.19, evm.TU.supercontig_109.39, evm.TU.supercontig_1092.3,
evm.TU.supercontig_11.105, evm.TU.supercontig_11.127, evm.TU.supercontig_11.141, evm.TU.supercontig_11.62, evm.TU.supercontig_110.2, evm.TU.supercontig_110.43, evm.TU.supercontig_1105.3, evm.TU.supercontig_112.7, evm.TU.supercontig_112.90, evm.TU.supercontig_112.94, evm.TU.supercontig_1133.2, evm.TU.supercontig_1139.1, evm.TU.supercontig_114.43, evm.TU.supercontig_114.45, evm.TU.supercontig_1142.2, evm.TU.supercontig_115.38, evm.TU.supercontig_115.49, evm.TU.supercontig_1152.1, evm.TU.supercontig_116.79, evm.TU.supercontig_116.82, evm.TU.supercontig_116.88, evm.TU.supercontig_117.14, evm.TU.supercontig_117.46, evm.TU.supercontig_117.52, evm.TU.supercontig_117.75,
evm.TU.supercontig_117.86, evm.TU.supercontig_117.92, evm.TU.supercontig_117.94, evm.TU.supercontig_118.25, evm.TU.supercontig_118.46, evm.TU.supercontig_119.23, evm.TU.supercontig_119.29, evm.TU.supercontig_119.38, evm.TU.supercontig_119.88, evm.TU.supercontig_119.89, evm.TU.supercontig_119.90, evm.TU.supercontig_119.97, evm.TU.supercontig_12.132, evm.TU.supercontig_12.148, evm.TU.supercontig_12.197, evm.TU.supercontig_12.219, evm.TU.supercontig_12.237, evm.TU.supercontig_12.245, evm.TU.supercontig_12.248, evm.TU.supercontig_12.249, evm.TU.supercontig_12.251, evm.TU.supercontig_12.253, evm.TU.supercontig_12.287, evm.TU.supercontig_12.292, evm.TU.supercontig_12.296,
evm.TU.supercontig_12.30, evm.TU.supercontig_12.36, evm.TU.supercontig_12.62, evm.TU.supercontig_12.77, evm.TU.supercontig_12.89, evm.TU.supercontig_120.18, evm.TU.supercontig_1205.1, evm.TU.supercontig_1205.2, evm.TU.supercontig_1212.1, evm.TU.supercontig_122.44, evm.TU.supercontig_123.41, evm.TU.supercontig_124.37, evm.TU.supercontig_124.49, evm.TU.supercontig_124.9, evm.TU.supercontig_1244.2, evm.TU.supercontig_125.11, evm.TU.supercontig_1258.2, evm.TU.supercontig_1258.3, evm.TU.supercontig_126.12, evm.TU.supercontig_126.22, evm.TU.supercontig_126.42, evm.TU.supercontig_126.43, evm.TU.supercontig_126.7, evm.TU.supercontig_127.19, evm.TU.supercontig_127.23,
evm.TU.supercontig_127.5, evm.TU.supercontig_128.16, evm.TU.supercontig_128.30, evm.TU.supercontig_128.44, evm.TU.supercontig_128.66, evm.TU.supercontig_129.10, evm.TU.supercontig_129.13, evm.TU.supercontig_129.23, evm.TU.supercontig_129.24, evm.TU.supercontig_129.39, evm.TU.supercontig_129.40, evm.TU.supercontig_129.49, evm.TU.supercontig_13.114, evm.TU.supercontig_13.116, evm.TU.supercontig_13.126, evm.TU.supercontig_13.145, evm.TU.supercontig_13.153, evm.TU.supercontig_13.159, evm.TU.supercontig_13.174, evm.TU.supercontig_13.198, evm.TU.supercontig_13.21, evm.TU.supercontig_13.211, evm.TU.supercontig_13.221, evm.TU.supercontig_13.236, evm.TU.supercontig_13.247,
evm.TU.supercontig_13.249, evm.TU.supercontig_13.258, evm.TU.supercontig_13.264, evm.TU.supercontig_13.292, evm.TU.supercontig_13.296, evm.TU.supercontig_13.38, evm.TU.supercontig_13.58, evm.TU.supercontig_13.61, evm.TU.supercontig_13.63, evm.TU.supercontig_13.73, evm.TU.supercontig_13.86, evm.TU.supercontig_13.93, evm.TU.supercontig_13.98, evm.TU.supercontig_130.17, evm.TU.supercontig_130.56, evm.TU.supercontig_130.73, evm.TU.supercontig_130.76, evm.TU.supercontig_131.1, evm.TU.supercontig_131.54, evm.TU.supercontig_131.66, evm.TU.supercontig_131.83, evm.TU.supercontig_132.29, evm.TU.supercontig_132.37, evm.TU.supercontig_132.38, evm.TU.supercontig_132.41,
evm.TU.supercontig_132.49, evm.TU.supercontig_132.69, evm.TU.supercontig_1322.1, evm.TU.supercontig_133.4, evm.TU.supercontig_135.40, evm.TU.supercontig_136.1, evm.TU.supercontig_136.31, evm.TU.supercontig_136.32, evm.TU.supercontig_136.7, evm.TU.supercontig_136.77, evm.TU.supercontig_136.78, evm.TU.supercontig_1369.3, evm.TU.supercontig_1377.1, evm.TU.supercontig_138.38, evm.TU.supercontig_138.43, evm.TU.supercontig_1383.1, evm.TU.supercontig_139.17, evm.TU.supercontig_139.76, evm.TU.supercontig_14.181, evm.TU.supercontig_14.203, evm.TU.supercontig_14.215, evm.TU.supercontig_14.217, evm.TU.supercontig_14.218, evm.TU.supercontig_14.42, evm.TU.supercontig_14.54,
evm.TU.supercontig_14.74, evm.TU.supercontig_140.1, evm.TU.supercontig_140.11, evm.TU.supercontig_141.11, evm.TU.supercontig_141.16, evm.TU.supercontig_142.27, evm.TU.supercontig_142.35, evm.TU.supercontig_1452.1, evm.TU.supercontig_1458.2, evm.TU.supercontig_146.35, evm.TU.supercontig_146.65, evm.TU.supercontig_146.69, evm.TU.supercontig_1467.3, evm.TU.supercontig_1470.1, evm.TU.supercontig_148.18, evm.TU.supercontig_15.1, evm.TU.supercontig_15.16, evm.TU.supercontig_150.10, evm.TU.supercontig_150.3, evm.TU.supercontig_151.19, evm.TU.supercontig_151.38, evm.TU.supercontig_151.46, evm.TU.supercontig_151.55, evm.TU.supercontig_152.21, evm.TU.supercontig_152.34,
evm.TU.supercontig_152.36, evm.TU.supercontig_152.4, evm.TU.supercontig_152.60, evm.TU.supercontig_152.70, evm.TU.supercontig_152.71, evm.TU.supercontig_1524.3, evm.TU.supercontig_155.26, evm.TU.supercontig_156.10, evm.TU.supercontig_156.17, evm.TU.supercontig_157.19, evm.TU.supercontig_157.31, evm.TU.supercontig_157.35, evm.TU.supercontig_157.63, evm.TU.supercontig_157.66, evm.TU.supercontig_157.8, evm.TU.supercontig_158.8, evm.TU.supercontig_16.111, evm.TU.supercontig_16.197, evm.TU.supercontig_16.199, evm.TU.supercontig_16.23, evm.TU.supercontig_16.3, evm.TU.supercontig_16.64, evm.TU.supercontig_16.66, evm.TU.supercontig_16.86, evm.TU.supercontig_161.18,
evm.TU.supercontig_162.12, evm.TU.supercontig_162.25, evm.TU.supercontig_162.26, evm.TU.supercontig_162.37, evm.TU.supercontig_1622.1, evm.TU.supercontig_163.1, evm.TU.supercontig_163.13, evm.TU.supercontig_163.2, evm.TU.supercontig_163.22, evm.TU.supercontig_164.6, evm.TU.supercontig_165.14, evm.TU.supercontig_165.4, evm.TU.supercontig_165.40, evm.TU.supercontig_165.8, evm.TU.supercontig_1652.3, evm.TU.supercontig_166.15, evm.TU.supercontig_166.16, evm.TU.supercontig_166.23, evm.TU.supercontig_166.24, evm.TU.supercontig_166.34, evm.TU.supercontig_166.52, evm.TU.supercontig_167.7, evm.TU.supercontig_169.22, evm.TU.supercontig_17.170, evm.TU.supercontig_17.186,
evm.TU.supercontig_17.192, evm.TU.supercontig_17.196, evm.TU.supercontig_17.2, evm.TU.supercontig_17.205, evm.TU.supercontig_17.210, evm.TU.supercontig_17.37, evm.TU.supercontig_170.22, evm.TU.supercontig_170.27, evm.TU.supercontig_170.29, evm.TU.supercontig_170.36, evm.TU.supercontig_171.34, evm.TU.supercontig_171.5, evm.TU.supercontig_173.20, evm.TU.supercontig_173.40, evm.TU.supercontig_173.45, evm.TU.supercontig_174.5, evm.TU.supercontig_174.6, evm.TU.supercontig_174.7, evm.TU.supercontig_1758.1, evm.TU.supercontig_177.19, evm.TU.supercontig_178.1, evm.TU.supercontig_178.38, evm.TU.supercontig_179.31, evm.TU.supercontig_179.39, evm.TU.supercontig_179.40,
evm.TU.supercontig_179.41, evm.TU.supercontig_18.118, evm.TU.supercontig_18.119, evm.TU.supercontig_18.130, evm.TU.supercontig_18.138, evm.TU.supercontig_18.144, evm.TU.supercontig_18.153, evm.TU.supercontig_18.158, evm.TU.supercontig_18.196, evm.TU.supercontig_18.198, evm.TU.supercontig_18.217, evm.TU.supercontig_18.233, evm.TU.supercontig_18.47, evm.TU.supercontig_18.62, evm.TU.supercontig_18.63, evm.TU.supercontig_18.64, evm.TU.supercontig_18.94, evm.TU.supercontig_180.13, evm.TU.supercontig_180.25, evm.TU.supercontig_183.9, evm.TU.supercontig_184.10, evm.TU.supercontig_187.15, evm.TU.supercontig_187.24, evm.TU.supercontig_187.27, evm.TU.supercontig_19.109,
evm.TU.supercontig_19.117, evm.TU.supercontig_19.129, evm.TU.supercontig_19.155, evm.TU.supercontig_19.158, evm.TU.supercontig_19.162, evm.TU.supercontig_19.173, evm.TU.supercontig_19.189, evm.TU.supercontig_19.238, evm.TU.supercontig_19.240, evm.TU.supercontig_19.266, evm.TU.supercontig_19.42, evm.TU.supercontig_190.1, evm.TU.supercontig_190.30, evm.TU.supercontig_191.7, evm.TU.supercontig_192.5, evm.TU.supercontig_195.12, evm.TU.supercontig_195.30, evm.TU.supercontig_196.10, evm.TU.supercontig_1960.1, evm.TU.supercontig_1962.1, evm.TU.supercontig_197.6, evm.TU.supercontig_198.15, evm.TU.supercontig_199.18, evm.TU.supercontig_199.21, evm.TU.supercontig_2.144,
evm.TU.supercontig_2.156, evm.TU.supercontig_2.171, evm.TU.supercontig_2.188, evm.TU.supercontig_2.189, evm.TU.supercontig_2.214, evm.TU.supercontig_2.221, evm.TU.supercontig_2.241, evm.TU.supercontig_2.273, evm.TU.supercontig_2.28, evm.TU.supercontig_2.287, evm.TU.supercontig_2.298, evm.TU.supercontig_2.365, evm.TU.supercontig_2.366, evm.TU.supercontig_2.394, evm.TU.supercontig_2.399, evm.TU.supercontig_2.425, evm.TU.supercontig_2.436, evm.TU.supercontig_2.55, evm.TU.supercontig_2.60, evm.TU.supercontig_2.84, evm.TU.supercontig_2.95, evm.TU.supercontig_20.139, evm.TU.supercontig_20.185, evm.TU.supercontig_20.228, evm.TU.supercontig_20.234,
evm.TU.supercontig_20.30, evm.TU.supercontig_20.40, evm.TU.supercontig_20.41, evm.TU.supercontig_20.51, evm.TU.supercontig_20.52, evm.TU.supercontig_20.97, evm.TU.supercontig_200.16, evm.TU.supercontig_200.2, evm.TU.supercontig_200.6, evm.TU.supercontig_2016.1, evm.TU.supercontig_203.9, evm.TU.supercontig_2033.1, evm.TU.supercontig_2055.2, evm.TU.supercontig_206.5, evm.TU.supercontig_2067.1, evm.TU.supercontig_209.13, evm.TU.supercontig_209.38, evm.TU.supercontig_209.39, evm.TU.supercontig_21.107, evm.TU.supercontig_21.129, evm.TU.supercontig_21.135, evm.TU.supercontig_21.162, evm.TU.supercontig_21.194, evm.TU.supercontig_21.195, evm.TU.supercontig_21.207,
evm.TU.supercontig_21.210, evm.TU.supercontig_21.211, evm.TU.supercontig_21.3, evm.TU.supercontig_21.57, evm.TU.supercontig_21.60, evm.TU.supercontig_21.85, evm.TU.supercontig_210.9, evm.TU.supercontig_211.11, evm.TU.supercontig_211.36, evm.TU.supercontig_2112.1, evm.TU.supercontig_2144.1, evm.TU.supercontig_215.13, evm.TU.supercontig_217.22, evm.TU.supercontig_218.1, evm.TU.supercontig_22.46, evm.TU.supercontig_22.47, evm.TU.supercontig_22.52, evm.TU.supercontig_220.9, evm.TU.supercontig_224.1, evm.TU.supercontig_2259.1, evm.TU.supercontig_228.3, evm.TU.supercontig_229.8, evm.TU.supercontig_23.10, evm.TU.supercontig_23.164, evm.TU.supercontig_23.52,
evm.TU.supercontig_23.66, evm.TU.supercontig_233.26, evm.TU.supercontig_233.6, evm.TU.supercontig_234.2, evm.TU.supercontig_235.19, evm.TU.supercontig_235.9, evm.TU.supercontig_239.7, evm.TU.supercontig_24.61, evm.TU.supercontig_24.93, evm.TU.supercontig_243.2, evm.TU.supercontig_244.11, evm.TU.supercontig_2452.1, evm.TU.supercontig_246.14, evm.TU.supercontig_2461.1, evm.TU.supercontig_2471.2, evm.TU.supercontig_248.8, evm.TU.supercontig_2485.2, evm.TU.supercontig_249.17, evm.TU.supercontig_25.117, evm.TU.supercontig_25.127, evm.TU.supercontig_25.140, evm.TU.supercontig_25.184, evm.TU.supercontig_25.209, evm.TU.supercontig_25.21, evm.TU.supercontig_25.22,
evm.TU.supercontig_25.33, evm.TU.supercontig_25.34, evm.TU.supercontig_25.40, evm.TU.supercontig_25.79, evm.TU.supercontig_25.88, evm.TU.supercontig_250.6, evm.TU.supercontig_255.5, evm.TU.supercontig_2587.1, evm.TU.supercontig_26.121, evm.TU.supercontig_26.141, evm.TU.supercontig_26.150, evm.TU.supercontig_26.198, evm.TU.supercontig_26.200, evm.TU.supercontig_26.203, evm.TU.supercontig_26.257, evm.TU.supercontig_26.301, evm.TU.supercontig_26.307, evm.TU.supercontig_26.36, evm.TU.supercontig_26.58, evm.TU.supercontig_26.71, evm.TU.supercontig_260.7, evm.TU.supercontig_2619.1, evm.TU.supercontig_264.12, evm.TU.supercontig_264.9, evm.TU.supercontig_2646.1,
evm.TU.supercontig_266.5, evm.TU.supercontig_2660.1, evm.TU.supercontig_2692.2, evm.TU.supercontig_27.150, evm.TU.supercontig_27.173, evm.TU.supercontig_27.175, evm.TU.supercontig_27.18, evm.TU.supercontig_27.193, evm.TU.supercontig_27.196, evm.TU.supercontig_27.34, evm.TU.supercontig_27.89, evm.TU.supercontig_27.93, evm.TU.supercontig_2701.2, evm.TU.supercontig_271.5, evm.TU.supercontig_2719.2, evm.TU.supercontig_274.3, evm.TU.supercontig_2742.1, evm.TU.supercontig_2747.1, evm.TU.supercontig_277.1, evm.TU.supercontig_277.11, evm.TU.supercontig_277.3, evm.TU.supercontig_28.122, evm.TU.supercontig_28.163, evm.TU.supercontig_28.2, evm.TU.supercontig_28.31,
evm.TU.supercontig_28.59, evm.TU.supercontig_28.93, evm.TU.supercontig_282.14, evm.TU.supercontig_285.2, evm.TU.supercontig_285.3, evm.TU.supercontig_2858.1, evm.TU.supercontig_29.100, evm.TU.supercontig_29.101, evm.TU.supercontig_29.112, evm.TU.supercontig_29.130, evm.TU.supercontig_29.133, evm.TU.supercontig_29.16, evm.TU.supercontig_29.17, evm.TU.supercontig_29.190, evm.TU.supercontig_29.29, evm.TU.supercontig_29.53, evm.TU.supercontig_29.60, evm.TU.supercontig_29.81, evm.TU.supercontig_29.95, evm.TU.supercontig_292.5, evm.TU.supercontig_3.109, evm.TU.supercontig_3.122, evm.TU.supercontig_3.131, evm.TU.supercontig_3.133, evm.TU.supercontig_3.134,
evm.TU.supercontig_3.143, evm.TU.supercontig_3.148, evm.TU.supercontig_3.152, evm.TU.supercontig_3.153, evm.TU.supercontig_3.158, evm.TU.supercontig_3.16, evm.TU.supercontig_3.172, evm.TU.supercontig_3.181, evm.TU.supercontig_3.203, evm.TU.supercontig_3.206, evm.TU.supercontig_3.214, evm.TU.supercontig_3.238, evm.TU.supercontig_3.242, evm.TU.supercontig_3.243, evm.TU.supercontig_3.256, evm.TU.supercontig_3.267, evm.TU.supercontig_3.269, evm.TU.supercontig_3.287, evm.TU.supercontig_3.290, evm.TU.supercontig_3.334, evm.TU.supercontig_3.349, evm.TU.supercontig_3.350, evm.TU.supercontig_3.395, evm.TU.supercontig_3.458, evm.TU.supercontig_3.505

Regulon: evm.TU.supercontig_44.71 targets
